Pentose and glucuronate interconversions - Bartonella ancashensis
KEGG pathway banc00040
Organism: Bartonella ancashensis (Prokaryotes > Bacteria > Alphaproteobacteria > Bartonella)
Genes are placed on KEGG's reference pathway by orthology. The organism may not use every step.
Class: Metabolism > Carbohydrate metabolism

## Reactions
- D-Glucose 1-phosphate => UDP-glucose. UTP + D-Glucose 1-phosphate <=> Diphosphate + UDP-glucose (R00289, EC 2.7.7.9). Catalysed by UTP--glucose-1-phosphate uridylyltransferase: PU02_1315.
- D-Ribulose 5-phosphate <=> D-Xylulose 5-phosphate (R01529, EC 5.1.3.1). Catalysed by ribulose-phosphate 3-epimerase: PU02_0931.

## Compounds on the reference map, across all species
Pyruvate; 2-Oxoglutarate; UDP-glucose; D-Glucose 1-phosphate; Glycerone phosphate; Glycerol; UDP-glucuronate; D-Xylose; D-Glucuronate; D-Ribulose 5-phosphate; 2-Dehydro-3-deoxy-D-gluconate; D-Arabinose; D-Xylulose 5-phosphate; L-Arabinose; Glycolaldehyde; D-Ribulose; D-Xylulose; L-Xylulose; D-Galacturonate; Xylitol; 2,5-Dioxopentanoate; Pectate; Ribitol; D-Lyxose; D-Xylonate; L-Ribulose; D-Mannonate; L-Arabitol; D-Tagaturonate; 3-Dehydro-L-gulonate; Pectin; CDP-ribitol; L-Gulonate; D-Altronate; D-Fructuronate; D-Ribitol 5-phosphate; L-Ribulose 5-phosphate; L-Lyxose; D-Arabitol; D-Xylonolactone; Digalacturonate; L-Glyceraldehyde; D-Xylono-1,4-lactone; beta-D-Glucuronoside; L-Xylulose 5-phosphate; 2-Dehydro-3-deoxy-D-xylonate; 5-Dehydro-4-deoxy-D-glucuronate; (4S)-4,6-Dihydroxy-2,5-dioxohexanoate; (4R,5S)-4,5,6-Trihydroxy-2,3-dioxohexanoate; D-Glucuronate 1-phosphate; L-Xylonate; L-Lyxonate; 4-(4-Deoxy-alpha-D-gluc-4-enuronosyl)-D-galacturonate; L-Xylulose 1-phosphate; 3-Dehydro-L-gulonate 6-phosphate; L-Galactonate; 2-Dehydro-3-deoxy-L-galactonate; D-Ribulose 1-phosphate; 4-Deoxy-L-threo-hex-4-enopyranuronate

## Related pathways
- Glycolysis / Gluconeogenesis; Citrate cycle (TCA cycle); Pentose phosphate pathway; Galactose metabolism; Starch and sucrose metabolism; Amino sugar and nucleotide sugar metabolism; Glycerolipid metabolism; Inositol phosphate metabolism; Riboflavin metabolism
